Organism: Morococcus cerebrosus CIP 81.93, genome GCF_022749515.1 (Betaproteobacteria); 5 of 5 orthologous groups of one pathway present.

- GcvP1, Glycine cleavage system protein P (pyridoxal-binding), N-terminal domain (COG0403; EC 1.4.4.2): MON37_RS08290 (WP_039404765.1, 950 aa)
- GcvP2, Glycine cleavage system protein P (pyridoxal-binding), C-terminal domain (COG1003; EC 1.4.4.2): MON37_RS08290 (WP_039404765.1, 950 aa)
- GcvT, Glycine cleavage system protein T (aminomethyltransferase) (COG0404; EC 2.1.2.10): MON37_RS08310 (WP_039404757.1, 365 aa)
- GcvH, Glycine cleavage system protein H (lipoate-binding) (COG0509): MON37_RS08300 (WP_039404761.1, 128 aa)
- Lpd, Dihydrolipoyl dehydrogenase (COG1249; EC 1.8.1.4): MON37_RS02470 (WP_019270860.1, 468 aa), MON37_RS05150 (WP_039407967.1, 594 aa), MON37_RS07160 (WP_016687976.1, 477 aa)

Pathway or system: Glycine cleavage.
